Cysteine and methionine metabolism - Dyadobacter sandarakinus
KEGG pathway dsn00270
Organism: Dyadobacter sandarakinus (Prokaryotes > Bacteria > Bacteroidota > Dyadobacter)
Derived from the reference map by orthology, which does not show that the pathway is active here.
Only part of this genome's gene assignments is listed here.
Class: Metabolism > Amino acid metabolism

Methionine biosynthesis, aspartate => homoserine => methionine (module M00017, complete in this genome)
1) L-Aspartate => 4-Phospho-L-aspartate. ATP + L-Aspartate <=> ADP + 4-Phospho-L-aspartate (R00480, EC 2.7.2.4). Catalysed by aspartate kinase: HWI92_18875; bifunctional aspartokinase / homoserine dehydrogenase 1: thrA (HWI92_14860).
2) 4-Phospho-L-aspartate => L-Aspartate 4-semialdehyde. L-Aspartate 4-semialdehyde + Orthophosphate + NADP+ <=> 4-Phospho-L-aspartate + NADPH + H+ (R02291, EC 1.2.1.11). Catalysed by aspartate-semialdehyde dehydrogenase: HWI92_18455.
3) L-Aspartate 4-semialdehyde <=> L-Homoserine. L-Homoserine + NAD+ <=> L-Aspartate 4-semialdehyde + NADH + H+ (R01773, EC 1.1.1.3). Catalysed by bifunctional aspartokinase / homoserine dehydrogenase 1: thrA. Alternatively: L-Homoserine + NADP+ <=> L-Aspartate 4-semialdehyde + NADPH + H+ (R01775, EC 1.1.1.3). Catalysed by bifunctional aspartokinase / homoserine dehydrogenase 1: thrA.
4) L-Homoserine <=> O-Succinyl-L-homoserine. Succinyl-CoA + L-Homoserine <=> CoA + O-Succinyl-L-homoserine (R01777, EC 2.3.1.46). Catalysed by homoserine O-acetyltransferase/O-succinyltransferase: metX (HWI92_24270).
5) O-Succinyl-L-homoserine => L-Cystathionine. O-Succinyl-L-homoserine + L-Cysteine <=> L-Cystathionine + Succinate (R03260, EC 2.5.1.48). Catalysed by cystathionine gamma-synthase: HWI92_06295.
6) From the product of step 3: L-Homoserine => O-Phospho-L-homoserine. ATP + L-Homoserine <=> ADP + O-Phospho-L-homoserine (R01771, EC 2.7.1.39). Catalysed by homoserine kinase: HWI92_14850.
7) O-Phospho-L-homoserine => L-Cystathionine. Reaction R13363.
8) L-Cystathionine => L-Homocysteine. L-Cystathionine + H2O <=> L-Homocysteine + Ammonia + Pyruvate (R01286, EC 4.4.1.13). Catalysed by cysteine-S-conjugate beta-lyase: HWI92_17950.
9) L-Homocysteine => L-Methionine. 5-Methyltetrahydrofolate + L-Homocysteine <=> Tetrahydrofolate + L-Methionine (R00946, EC 2.1.1.13). Catalysed by 5-methyltetrahydrofolate--homocysteine methyltransferase: metH (HWI92_23620). Alternatively: 5-Methyltetrahydropteroyltri-L-glutamate + L-Homocysteine <=> Tetrahydropteroyltri-L-glutamate + L-Methionine (R04405, EC 2.1.1.14). Catalysed by 5-methyltetrahydropteroyltriglutamate--homocysteine methyltransferase: metE (HWI92_23555).

Methionine degradation (module M00035, partly present)
1) L-Methionine => S-Adenosyl-L-methionine. Orthophosphate + Diphosphate + S-Adenosyl-L-methionine <=> ATP + L-Methionine + H2O (R00177, EC 2.5.1.6). Catalysed by S-adenosylmethionine synthetase: HWI92_15125.
2) S-Adenosyl-L-methionine => S-Adenosyl-L-homocysteine. S-Adenosyl-L-methionine + DNA cytosine <=> S-Adenosyl-L-homocysteine + 5-Methylcytosine in DNA (R04858, EC 2.1.1.37). Catalysed by DNA (cytosine-5)-methyltransferase 1: HWI92_17720.
3) S-Adenosyl-L-homocysteine => L-Homocysteine. S-Adenosyl-L-homocysteine + H2O <=> Adenosine + L-Homocysteine (R00192, EC 3.13.2.1). Catalysed by adenosylhomocysteinase: HWI92_15290.
4) L-Serine + L-Homocysteine => L-Cystathionine. Reaction R01290.

Further reactions
- 5'-Methylthioadenosine => 5-Methylthio-D-ribose. 5'-Methylthioadenosine + H2O <=> Adenine + 5-Methylthio-D-ribose (R01401, EC 3.2.2.9). Catalysed by adenosylhomocysteine nucleosidase: HWI92_02635.
- 5-Methylthio-D-ribose => S-Methyl-5-thio-D-ribose 1-phosphate. ATP + 5-Methylthio-D-ribose <=> ADP + S-Methyl-5-thio-D-ribose 1-phosphate (R04143, EC 2.7.1.100). Catalysed by 5-methylthioribose kinase: HWI92_11645.
- 5'-Methylthioadenosine => S-Methyl-5-thio-D-ribose 1-phosphate. 5'-Methylthioadenosine + Orthophosphate <=> Adenine + S-Methyl-5-thio-D-ribose 1-phosphate (R01402, EC 2.4.2.28). Catalysed by purine-nucleoside/S-methyl-5'-thioadenosine phosphorylase / adenosine deaminase: pgeF (HWI92_13875).
- S-Adenosyl-L-homocysteine => S-Ribosyl-L-homocysteine. S-Adenosyl-L-homocysteine + H2O <=> S-Ribosyl-L-homocysteine + Adenine (R00194, EC 3.2.2.9). Catalysed by adenosylhomocysteine nucleosidase: HWI92_02635.
- L-Serine <=> O-Acetyl-L-serine. L-Serine + Acetyl-CoA <=> O-Acetyl-L-serine + CoA (R00586, EC 2.3.1.30). Catalysed by serine O-acetyltransferase: HWI92_01220.
- Methanethiol => L-Methionine. O-Acetyl-L-homoserine + Methanethiol <=> L-Methionine + Acetate (R00651, EC 2.5.1.49). Catalysed by O-acetylhomoserine (thiol)-lyase: HWI92_05550.
- L-Homoserine => O-Acetyl-L-homoserine. Acetyl-CoA + L-Homoserine <=> CoA + O-Acetyl-L-homoserine (R01776, EC 2.3.1.31). Catalysed by homoserine O-acetyltransferase/O-succinyltransferase: metX.
- O-Acetyl-L-homoserine => L-Homocysteine. O-Acetyl-L-homoserine + Hydrogen sulfide <=> L-Homocysteine + Acetate (R01287, EC 2.5.1.49). Catalysed by O-acetylhomoserine (thiol)-lyase: HWI92_05550.
- O-Acetyl-L-homoserine => L-Homocysteine. O-Acetyl-L-homoserine + Thiosulfate + Thioredoxin + H+ <=> L-Homocysteine + Sulfite + Thioredoxin disulfide + Acetate (R02026). Catalysed by cystathionine gamma-synthase: HWI92_06295; O-acetylhomoserine (thiol)-lyase: HWI92_05550.
- O-Acetyl-L-homoserine => L-Cystathionine. O-Acetyl-L-homoserine + L-Cysteine <=> L-Cystathionine + Acetate (R03217, EC 2.5.1.48). Catalysed by cystathionine gamma-synthase: HWI92_06295.
- O-Succinyl-L-homoserine => 2-Oxobutanoate. O-Succinyl-L-homoserine + H2O <=> 2-Oxobutanoate + Succinate + Ammonia (R00999, EC 2.5.1.48). Catalysed by cystathionine gamma-synthase: HWI92_06295.
- 2-Oxobutanoate <=> (S)-2-Aminobutanoate. (S)-2-Aminobutanoate + 2-Oxoglutarate <=> 2-Oxobutanoate + L-Glutamate (R10991, EC 2.6.1.42). Catalysed by branched-chain amino acid aminotransferase: HWI92_21525.
- O-Succinyl-L-homoserine => L-Homocysteine. O-Succinyl-L-homoserine + Hydrogen sulfide <=> L-Homocysteine + Succinate (R01288, EC 2.5.1.48, 2.5.1.-). Catalysed by cystathionine gamma-synthase: HWI92_06295; O-succinylhomoserine sulfhydrylase: HWI92_24505.
- L-Cysteine <=> Pyruvate. L-Cysteine + H2O <=> Hydrogen sulfide + Pyruvate + Ammonia (R00782, EC 4.4.1.13). Catalysed by cysteine-S-conjugate beta-lyase: HWI92_17950.
- 3-Sulfino-L-alanine => 3-Sulfinylpyruvate. 3-Sulfino-L-alanine + 2-Oxoglutarate <=> 3-Sulfinylpyruvate + L-Glutamate (R02619, EC 2.6.1.1). Catalysed by aspartate aminotransferase: HWI92_19440.
- Mercaptopyruvate => Pyruvate. Mercaptopyruvate + Thioredoxin <=> Hydrogen sulfide + Pyruvate + Thioredoxin disulfide (R03105, EC 2.8.1.2). Catalysed by thiosulfate/3-mercaptopyruvate sulfurtransferase: HWI92_02870.
- L-Cysteine <=> Mercaptopyruvate. L-Cysteine + 2-Oxoglutarate <=> Mercaptopyruvate + Glutamate (R00896, EC 2.6.1.1). Catalysed by aspartate aminotransferase: HWI92_19440.
- L-Cysteate <=> 3-Sulfopyruvate. L-Cysteate + 2-Oxoglutarate <=> 3-Sulfopyruvate + L-Glutamate (R02433, EC 2.6.1.1). Catalysed by aspartate aminotransferase: HWI92_19440.
- L-Cystine => Thiocysteine. L-Cystine + H2O <=> Pyruvate + Ammonia + Thiocysteine (R02408, EC 4.4.1.13). Catalysed by cysteine-S-conjugate beta-lyase: HWI92_17950.
- L-Serine => Dehydroalanine. L-Serine <=> Dehydroalanine + H2O (R00590, EC 4.3.1.17). Catalysed by L-serine dehydratase: HWI92_24990.
- O-Phospho-L-serine <=> 3-Phosphonooxypyruvate. O-Phospho-L-serine + 2-Oxoglutarate <=> 3-Phosphonooxypyruvate + L-Glutamate (R04173, EC 2.6.1.52). Catalysed by phosphoserine aminotransferase: HWI92_22450.
- 3-Phosphonooxypyruvate <=> 3-Phospho-D-glycerate. 3-Phospho-D-glycerate + NAD+ <=> 3-Phosphonooxypyruvate + NADH + H+ (R01513, EC 1.1.1.95). Catalysed by D-3-phosphoglycerate dehydrogenase / 2-oxoglutarate reductase: HWI92_03020, serA (HWI92_22445).
- O-Acetyl-L-serine => S-Sulfo-L-cysteine. O-Acetyl-L-serine + Thiosulfate <=> S-Sulfo-L-cysteine + Acetate (R03132, EC 2.5.1.144). Catalysed by S-sulfo-L-cysteine synthase (O-acetyl-L-serine-dependent): cysM (HWI92_21805).
- L-Methionine S-oxide => L-Methionine. L-Methionine + Thioredoxin disulfide + H2O <=> L-Methionine S-oxide + Thioredoxin (R02025, EC 1.8.4.14). Catalysed by L-methionine (R)-S-oxide reductase: HWI92_19525.
- (2R)-3-Sulfolactate <=> 3-Sulfopyruvate. (2R)-3-Sulfolactate + NAD+ <=> 3-Sulfopyruvate + NADH + H+ (R07136, EC 1.1.1.37). Catalysed by malate dehydrogenase: mdh (HWI92_15540).

Modules complete in this genome
- Methionine biosynthesis, aspartate => homoserine => methionine (M00017)
